Organism: Peterkaempfera bronchialis. Proteins placed by automatic annotation (unreviewed entries).

Other members. Genes: C7M71_018655 (A0A345SZH9)

Pathway: protein glycosylation (protein modification) in Peterkaempfera bronchialis.
